Glycine biosynthesis in Caloramator quimbayensis

Class: Amino-acid biosynthesis. Proteins placed by automatic annotation (unreviewed entries).

Sub-pathway: glycine from L-serine
Step 1 of 1: glycine hydroxymethyltransferase (EC 2.1.2.1). Genes: glyA (SAMN05443428_10454, A0A1T4WWZ7)
  (6R)-5,10-methylene-5,6,7,8-tetrahydrofolate + glycine + H2O = (6S)-5,6,7,8-tetrahydrofolate + L-serine [RHEA:15481]
